Phospholipid biosynthesis in Actinomyces naeslundii FDAARGOS 1037

Genome GCF_016127855.1 (Actinomycetota); 5 of 8 orthologous groups present.

- PlsC, 1-acyl-sn-glycerol-3-phosphate acyltransferase (COG0204; EC 2.3.1.51): I6H94_RS01395 (WP_003785419.1, 430 aa), I6H94_RS10290 (WP_003780434.1, 292 aa), I6H94_RS11100 (WP_043539404.1, 255 aa)
  a 1-acyl-sn-glycero-3-phosphate + an acyl-CoA = a 1,2-diacyl-sn-glycero-3-phosphate + CoA
- CdsA, CDP-diglyceride synthetase (COG0575; EC 2.7.7.41): I6H94_RS01850 (WP_003783928.1, 309 aa)
  a 1,2-diacyl-sn-glycero-3-phosphate + CTP + H(+) = a CDP-1,2-diacyl-sn-glycerol + diphosphate
- Cls, Phosphatidylserine/phosphatidylglycerophosphate/cardiolipin synthase (COG1502; EC 2.7.8.8): I6H94_RS05105 (WP_003779392.1, 508 aa)
  a CDP-1,2-diacyl-sn-glycerol + L-serine = a 1,2-diacyl-sn-glycero-3-phospho-L-serine + CMP + H(+)
- PgsA, Phosphatidylglycerophosphate synthase (COG0558; EC 2.7.8.5): I6H94_RS00975 (WP_076072787.1, 244 aa), I6H94_RS01385 (WP_003785425.1, 232 aa), I6H94_RS08870 (WP_003785793.1, 210 aa), I6H94_RS11275 (WP_043539326.1, 207 aa)
  a CDP-1,2-diacyl-sn-glycerol + sn-glycerol 3-phosphate = a 1,2-diacyl-sn-glycero-3-phospho-(1'-sn-glycero-3'-phosphate) + CMP + H(+)
- PgpB, Membrane-associated phospholipid phosphatase (COG0671; EC 3.1.3.27): I6H94_RS10070 (WP_003785595.1, 225 aa)
  a 1,2-diacyl-sn-glycero-3-phospho-(1'-sn-glycero-3'-phosphate) + H2O = a 1,2-diacyl-sn-glycero-3-phospho-(1'-sn-glycerol) + phosphate
Not found in this genome: PlsB (COG2937), Psd (COG0688), PgpA (COG1267)
